# Sulfur relay system - Tunturiibacter gelidiferens
KEGG pathway tgi04122
Organism: Tunturiibacter gelidiferens (Prokaryotes > Bacteria > Acidobacteriota > Tunturiibacter)
The steps and any description are KEGG's general ones. This genome's genes are matched to them by orthology.
Only part of this genome's gene assignments is listed here.
Class: Genetic Information Processing > Folding, sorting and degradation

Genes:
* mnmA (RBB81_19305): tRNA-uridine 2-sulfurtransferase [K00566; EC 2.8.1.13]
* sseA (RBB81_10650): thiosulfate/3-mercaptopyruvate sulfurtransferase [K01011; EC 2.8.1.1, 2.8.1.2]
* thiS (RBB81_15905): sulfur carrier protein [K03154]
* moaC (RBB81_09405): cyclic pyranopterin monophosphate synthase [K03637; EC 4.6.1.17]
* moaA (RBB81_02155): GTP 3',8-cyclase [K03639; EC 4.1.99.22]
* moaA (RBB81_12870): GTP 3',8-cyclase [K03639; EC 4.1.99.22]
* moeB (RBB81_20535): sulfur-carrier protein adenylyltransferase/sulfurtransferase [K21147; EC 2.7.7.80, 2.7.7.-, 2.8.1.11, 2.8.1.-]
